Organism: Erigeron canadensis
Source: MapMan bin assignment (PLAZA 5.0)

Subgroup 1 (7):
ECA232G0080, ECA238G1376, ECA238G4218, ECA246G2631, ECA246G5342, ECA247G1592, ECA247G2450

E2 (7):
ECA232G0397, ECA233G5732, ECA236G1466, ECA240G0214, ECA240G3879, ECA246G3065, ECA247G3923

MapMan bin: Protein homeostasis > ubiquitin-proteasome system > ubiquitin-fold protein conjugation > MUB conjugation
Identifier: 19.2.2.5
Parent bin: Protein homeostasis > ubiquitin-proteasome system > ubiquitin-fold protein conjugation
Child terms with annotated genes: Protein homeostasis > ubiquitin-proteasome system > ubiquitin-fold protein conjugation > MUB conjugation > ubiquitin-fold protein (MUB) (7); Protein homeostasis > ubiquitin-proteasome system > ubiquitin-fold protein conjugation > MUB conjugation > conjugation E2 protein (7)
